Path2Models BMID000000141850: Geraniol degradation
Organism: Pseudomonas syringae pv. phaseolicola (strain 1448A / Race 6)
6 reactions and 7 genes.
The model assigns no subsystems; reactions are grouped by the KEGG pathway of their KEGG reaction, so a group may be only a fragment of its pathway. Arrows are two-way because the pipeline did not curate directions.

reaction | equation | compartment | EC | gene rule | PMID
MNXR17834_i: 3-methylcrotonyl-CoA:acetyl-CoA C-acyltransferase | CoA + 5-methyl-3-oxo-4-hexenoyl-CoA ⇌ acetyl-CoA(4-) + 3-methylbut-2-enoyl-CoA | intracellular | 2.3.1.16 | PSPPH_3209 | -
MNXR60653_i: 7-methyl-3-oxo-6-octenoyl-CoA:acetyl-CoA C-acyltransferase | CoA + 7-methyl-3-oxooct-6-enoyl-CoA OK ⇌ acetyl-CoA(4-) + 5-methylhex-4-enoyl-CoA | intracellular | 2.3.1.-, 2.3.1.16 | PSPPH_3209 | -
MNXR60654_i: R08092 | FADH2 + (2E)-5-methylhexa-2,4-dienoyl-CoA ⇌ 5-methylhex-4-enoyl-CoA + FAD | intracellular | 1.3.99.- | PSPPH_1720 | -
MNXR17833_i: 3-hydroxy-5-methylhex-4-enoyl-CoA:NAD+ oxidoreductase | H(+) + NADH(2-) + 5-methyl-3-oxo-4-hexenoyl-CoA ⇌ 3-hydroxy-5-methylhex-4-enoyl-CoA + NAD(+) | intracellular | 1.1.1.35 | PSPPH_3210 | -
MNXR17832_i: 3-hydroxy-5-methylhex-4-enoyl-CoA hydro-lyase | H2O + (2E)-5-methylhexa-2,4-dienoyl-CoA ⇌ 3-hydroxy-5-methylhex-4-enoyl-CoA | intracellular | 4.2.1.-, 4.2.1.17 | PSPPH_1834 or PSPPH_2210 or PSPPH_2608 or PSPPH_3210 | -
MNXR56735_i: 3-hydroxy-3-(4-methylpent-3-en-1-yl)glutaryl-CoA acetate-lyase (7-methyl-3-oxooct-6-enoyl-CoA-forming) | 4 H(+) + acetate + 7-methyl-3-oxooct-6-enoyl-CoA OK ⇌ 4 H(+) + 3-hydroxy-3-(4-methylpent-3-en-1-yl)glutaryl-CoA(5-) | intracellular | 4.1.3.26, 4.1.3.4 | PSPPH_2629 | -

Genes: PSPPH_3209, PSPPH_3210, PSPPH_1720, PSPPH_1834, PSPPH_2210, PSPPH_2608, PSPPH_2629